A KEGG organism pathway
Organism: Xanthomonas albilineans (Prokaryotes > Bacteria > other Gammaproteobacteria > Xanthomonas)
Derived from the reference map by orthology, which does not show that the pathway is active here.

## Reactions
1-Hydroxymethylnaphthalene => 1-Naphthaldehyde. 1-Hydroxymethylnaphthalene + NAD+ <=> 1-Naphthaldehyde + NADH + H+ (R06917, EC 1.1.1.1). Catalysed by S-(hydroxymethyl)glutathione dehydrogenase / alcohol dehydrogenase: XALC_0862; alcohol dehydrogenase, propanol-preferring: XALC_1049.
(2-Naphthyl)methanol => 2-Naphthaldehyde. (2-Naphthyl)methanol + NAD+ <=> 2-Naphthaldehyde + NADH + H+ (R06927, EC 1.1.1.1). Catalysed by S-(hydroxymethyl)glutathione dehydrogenase / alcohol dehydrogenase: XALC_0862; alcohol dehydrogenase, propanol-preferring: XALC_1049.

This pathway is Naphthalene degradation - Xanthomonas albilineans.
KEGG pathway xal00626
Class: Metabolism > Xenobiotics biodegradation and metabolism
